Pathway: Valine, leucine and isoleucine degradation - Phaeobacter gallaeciensis DSM 26640
KEGG pathway pgd00280
Organism: Phaeobacter gallaeciensis DSM 26640 (Prokaryotes > Bacteria > Alphaproteobacteria > Phaeobacter)
The steps and any description are KEGG's general ones. This genome's genes are matched to them by orthology.
Class: Metabolism > Amino acid metabolism

Propanoyl-CoA metabolism, propanoyl-CoA => succinyl-CoA (module M00741, complete in this genome):
Step 1: Propanoyl-CoA => (S)-Methylmalonyl-CoA. ATP + Propanoyl-CoA + HCO3- <=> ADP + Orthophosphate + (S)-Methylmalonyl-CoA (R01859, EC 6.4.1.3). Catalysed by propionyl-CoA carboxylase alpha subunit: Gal_01245; propionyl-CoA carboxylase beta subunit: Gal_01240.
Step 2: (S)-Methylmalonyl-CoA <=> (R)-Methylmalonyl-CoA. (R)-Methylmalonyl-CoA <=> (S)-Methylmalonyl-CoA (R02765, EC 5.1.99.1). Catalysed by methylmalonyl-CoA/ethylmalonyl-CoA epimerase: Gal_00944.
Step 3: (R)-Methylmalonyl-CoA <=> Succinyl-CoA (R00833, EC 5.4.99.2). Catalysed by methylmalonyl-CoA mutase: Gal_01249.

Leucine degradation, leucine => acetoacetate + acetyl-CoA (module M00036, partly present):
Step 1: L-Leucine <=> 4-Methyl-2-oxopentanoate. L-Leucine + 2-Oxoglutarate <=> 4-Methyl-2-oxopentanoate + L-Glutamate (R01090, EC 2.6.1.42). Catalysed by branched-chain amino acid aminotransferase: Gal_03478, Gal_03564, Gal_03100.
Step 2: 4-Methyl-2-oxopentanoate + Enzyme N6-(lipoyl)lysine => [Dihydrolipoyllysine-residue (2-methylpropanoyl)transferase] S-(3-methylbutanoyl)dihydrolipoyllysine. 4-Methyl-2-oxopentanoate + Thiamin diphosphate <=> 3-Methyl-1-hydroxybutyl-ThPP + CO2 (R07601, EC 1.2.4.4). Catalysed by 2-oxoisovalerate dehydrogenase E1 component: Gal_03423. Then: 3-Methyl-1-hydroxybutyl-ThPP + Enzyme N6-(lipoyl)lysine <=> [Dihydrolipoyllysine-residue (2-methylpropanoyl)transferase] S-(3-methylbutanoyl)dihydrolipoyllysine + Thiamin diphosphate (R07602, EC 1.2.4.4). Catalysed by 2-oxoisovalerate dehydrogenase E1 component: Gal_03423.
Step 3: [Dihydrolipoyllysine-residue (2-methylpropanoyl)transferase] S-(3-methylbutanoyl)dihydrolipoyllysine => 3-Methylbutanoyl-CoA + Enzyme N6-(dihydrolipoyl)lysine. Reaction R04097. No gene is listed for this step.
Step 4: Enzyme N6-(dihydrolipoyl)lysine => Enzyme N6-(lipoyl)lysine. Enzyme N6-(dihydrolipoyl)lysine + NAD+ <=> Enzyme N6-(lipoyl)lysine + NADH + H+ (R07618, EC 1.8.1.4). Catalysed by dihydrolipoyl dehydrogenase: Gal_01585, Gal_03147, Gal_04321, Gal_04257.
Step 5: From the product of step 3: 3-Methylbutanoyl-CoA => 3-Methylcrotonyl-CoA. 3-Methylbutanoyl-CoA + FAD <=> 3-Methylcrotonyl-CoA + FADH2 (R04095, EC 1.3.8.4, 1.3.8.7). Catalysed by acyl-CoA dehydrogenase: Gal_02947, Gal_01047, Gal_02024, Gal_02200, Gal_03489; isovaleryl-CoA dehydrogenase: Gal_02464.
Step 6: 3-Methylcrotonyl-CoA => 3-Methylglutaconyl-CoA. ATP + 3-Methylcrotonyl-CoA + HCO3- <=> ADP + Orthophosphate + 3-Methylglutaconyl-CoA (R04138, EC 6.4.1.4). Catalysed by 3-methylcrotonyl-CoA carboxylase alpha subunit: Gal_02459; 3-methylcrotonyl-CoA carboxylase beta subunit: Gal_02460.
Step 7: 3-Methylglutaconyl-CoA <=> (S)-3-Hydroxy-3-methylglutaryl-CoA. (S)-3-Hydroxy-3-methylglutaryl-CoA <=> 3-Methylglutaconyl-CoA + H2O (R02085, EC 4.2.1.18). Catalysed by methylglutaconyl-CoA hydratase: Gal_02457.
Step 8: (S)-3-Hydroxy-3-methylglutaryl-CoA => Acetoacetate. (S)-3-Hydroxy-3-methylglutaryl-CoA <=> Acetyl-CoA + Acetoacetate (R01360, EC 4.1.3.4). Catalysed by hydroxymethylglutaryl-CoA lyase: Gal_02458.

Further reactions:
  L-Leucine <=> 4-Methyl-2-oxopentanoate. L-Leucine + H2O + NAD+ <=> 4-Methyl-2-oxopentanoate + Ammonia + NADH + H+ (R01088, EC 1.4.1.9). Catalysed by leucine dehydrogenase: Gal_01353.
  3-Methyl-2-oxobutanoic acid + Thiamin diphosphate => 2-Methyl-1-hydroxypropyl-ThPP. 3-Methyl-2-oxobutanoic acid + Thiamin diphosphate <=> 2-Methyl-1-hydroxypropyl-ThPP + CO2 (R07599, EC 1.2.4.4). Catalysed by 2-oxoisovalerate dehydrogenase E1 component: Gal_03423.
  2-Methyl-1-hydroxypropyl-ThPP + Enzyme N6-(lipoyl)lysine <=> [Dihydrolipoyllysine-residue (2-methylpropanoyl)transferase] S-(2-methylpropanoyl)dihydrolipoyllysine + Thiamin diphosphate (R07600, EC 1.2.4.4). Catalysed by 2-oxoisovalerate dehydrogenase E1 component: Gal_03423.
  (S)-3-Methyl-2-oxopentanoic acid + Thiamin diphosphate => 2-Methyl-1-hydroxybutyl-ThPP. (S)-3-Methyl-2-oxopentanoic acid + Thiamin diphosphate <=> 2-Methyl-1-hydroxybutyl-ThPP + CO2 (R07603, EC 1.2.4.4). Catalysed by 2-oxoisovalerate dehydrogenase E1 component: Gal_03423.
  Enzyme N6-(lipoyl)lysine + 2-Methyl-1-hydroxybutyl-ThPP => [Dihydrolipoyllysine-residue (2-methylpropanoyl)transferase] S-(2-methylbutanoyl)dihydrolipoyllysine + Thiamin diphosphate. 2-Methyl-1-hydroxybutyl-ThPP + Enzyme N6-(lipoyl)lysine <=> [Dihydrolipoyllysine-residue (2-methylpropanoyl)transferase] S-(2-methylbutanoyl)dihydrolipoyllysine + Thiamin diphosphate (R07604, EC 1.2.4.4). Catalysed by 2-oxoisovalerate dehydrogenase E1 component: Gal_03423.
  (S)-2-Methylbutanoyl-CoA => 2-Methylbut-2-enoyl-CoA. (S)-2-Methylbutanoyl-CoA + Acceptor <=> 2-Methylbut-2-enoyl-CoA + Reduced acceptor (R03172, EC 1.3.8.7). Catalysed by acyl-CoA dehydrogenase: Gal_02947, Gal_01047, Gal_02024, Gal_02200, Gal_03489.
  2-Methylbut-2-enoyl-CoA => (2S,3S)-3-Hydroxy-2-methylbutanoyl-CoA. (2S,3S)-3-Hydroxy-2-methylbutanoyl-CoA <=> 2-Methylbut-2-enoyl-CoA + H2O (R04204, EC 4.2.1.17). Catalysed by 3-hydroxyacyl-CoA dehydrogenase / enoyl-CoA hydratase / 3-hydroxybutyryl-CoA epimerase: Gal_02203.
  (2S,3S)-3-Hydroxy-2-methylbutanoyl-CoA <=> 2-Methylacetoacetyl-CoA. (2S,3S)-3-Hydroxy-2-methylbutanoyl-CoA + NAD+ <=> 2-Methylacetoacetyl-CoA + NADH + H+ (R04203, EC 1.1.1.35). Catalysed by 3-hydroxyacyl-CoA dehydrogenase / enoyl-CoA hydratase / 3-hydroxybutyryl-CoA epimerase: Gal_02203.
  2-Methylacetoacetyl-CoA => Propanoyl-CoA + Acetyl-CoA. Propanoyl-CoA + Acetyl-CoA <=> CoA + 2-Methylacetoacetyl-CoA (R00927, EC 2.3.1.16). Catalysed by acetyl-CoA acyltransferase: Gal_03090.
  Acetyl-CoA <=> Acetoacetyl-CoA. 2 Acetyl-CoA <=> CoA + Acetoacetyl-CoA (R00238, EC 2.3.1.16, 2.3.1.9). Catalysed by acetyl-CoA C-acetyltransferase: Gal_03162, Gal_02202, Gal_03502, Gal_03377, Gal_03090.
  2-Methylpropanoyl-CoA => 2-Methylprop-2-enoyl-CoA. 2-Methylpropanoyl-CoA + Acceptor <=> 2-Methylprop-2-enoyl-CoA + Reduced acceptor (R02661, EC 1.3.8.7). Catalysed by acyl-CoA dehydrogenase: Gal_02947, Gal_01047, Gal_02024, Gal_02200, Gal_03489.
  2-Methylprop-2-enoyl-CoA => (S)-3-Hydroxyisobutyryl-CoA. 2-Methylprop-2-enoyl-CoA + H2O <=> (S)-3-Hydroxyisobutyryl-CoA (R04224, EC 4.2.1.17). Catalysed by 3-hydroxyacyl-CoA dehydrogenase / enoyl-CoA hydratase / 3-hydroxybutyryl-CoA epimerase: Gal_02203.
  (S)-3-Hydroxyisobutyrate <=> (S)-Methylmalonate semialdehyde. (S)-3-Hydroxyisobutyrate + NAD+ <=> (S)-Methylmalonate semialdehyde + NADH + H+ (R05066, EC 1.1.1.31). Catalysed by 3-hydroxyisobutyrate dehydrogenase: Gal_01588, Gal_01914, Gal_02774.
  (S)-Methylmalonate semialdehyde => Methylmalonate. (S)-Methylmalonate semialdehyde + NAD+ + H2O <=> Methylmalonate + NADH + H+ (R03869, EC 1.2.1.3). Catalysed by aldehyde dehydrogenase (NAD+): Gal_00036, Gal_03746, Gal_04271, Gal_03362, Gal_03341, Gal_03874.
  Methylmalonate => (R)-Methylmalonyl-CoA. Methylmalonate + CoA + ATP <=> (R)-Methylmalonyl-CoA + AMP + Diphosphate (R03383, EC 6.2.1.-). Catalysed by malonyl-CoA/methylmalonyl-CoA synthetase: Gal_03474.
  3-Methylcrotonyl-CoA <=> 3-Hydroxyisovaleryl-CoA. 3-Hydroxyisovaleryl-CoA <=> 3-Methylcrotonyl-CoA + H2O (R04137, EC 4.2.1.17). Catalysed by 3-hydroxyacyl-CoA dehydrogenase / enoyl-CoA hydratase / 3-hydroxybutyryl-CoA epimerase: Gal_02203.
  Acetoacetate <=> Acetoacetyl-CoA. Succinyl-CoA + Acetoacetate <=> Succinate + Acetoacetyl-CoA (R00410, EC 2.8.3.5). Catalysed by 3-oxoacid CoA-transferase subunit A: Gal_02884; 3-oxoacid CoA-transferase subunit B: Gal_02885.
  L-Valine <=> 3-Methyl-2-oxobutanoic acid. L-Valine + 2-Oxoglutarate <=> 3-Methyl-2-oxobutanoic acid + L-Glutamate (R01214, EC 2.6.1.42). Catalysed by branched-chain amino acid aminotransferase: Gal_03478, Gal_03564, Gal_03100.
  L-Valine <=> 3-Methyl-2-oxobutanoic acid. L-Valine + H2O + NAD+ <=> 3-Methyl-2-oxobutanoic acid + Ammonia + NADH + H+ (R01434, EC 1.4.1.9). Catalysed by leucine dehydrogenase: Gal_01353.
  2-Methyl-3-oxopropanoate => Propanoyl-CoA. 2-Methyl-3-oxopropanoate + CoA + NAD+ <=> Propanoyl-CoA + CO2 + NADH + H+ (R00922, EC 1.2.1.27). Catalysed by malonate-semialdehyde dehydrogenase (acetylating) / methylmalonate-semialdehyde dehydrogenase: Gal_01594.
  L-Isoleucine <=> (S)-3-Methyl-2-oxopentanoic acid. L-Isoleucine + 2-Oxoglutarate <=> (S)-3-Methyl-2-oxopentanoic acid + L-Glutamate (R02199, EC 2.6.1.42). Catalysed by branched-chain amino acid aminotransferase: Gal_03478, Gal_03564, Gal_03100.

Compounds on the reference map, across all species:
Acetyl-CoA; Thiamin diphosphate; Succinyl-CoA; Propanoyl-CoA; L-Leucine; 3-Methyl-2-oxobutanoic acid; Acetoacetate; L-Valine; 4-Methyl-2-oxopentanoate; Acetoacetyl-CoA; 2-Methyl-3-oxopropanoate; (S)-3-Hydroxy-3-methylglutaryl-CoA; L-Isoleucine; 2-Methylpropanoyl-CoA; (S)-3-Methyl-2-oxopentanoic acid; (S)-Methylmalonyl-CoA; (R)-3-Amino-2-methylpropanoate; (R)-Methylmalonyl-CoA; Methylmalonate; 3-Methylbutanoyl-CoA; 3-Methylcrotonyl-CoA; 3-Methylglutaconyl-CoA; L-3-Aminoisobutanoate; 2-Methylacetoacetyl-CoA; 2-Methylbut-2-enoyl-CoA; 2-Methylprop-2-enoyl-CoA; (2S,3S)-3-Hydroxy-2-methylbutanoyl-CoA; Branched chain fatty acid; 3-Hydroxyisovaleryl-CoA; (S)-3-Hydroxyisobutyryl-CoA; (S)-3-Hydroxyisobutyrate; (S)-Methylmalonate semialdehyde; Enzyme N6-(lipoyl)lysine; Enzyme N6-(dihydrolipoyl)lysine; 3-Methyl-1-hydroxybutyl-ThPP; [Dihydrolipoyllysine-residue (2-methylpropanoyl)transferase] S-(3-methylbutanoyl)dihydrolipoyllysine; 2-Methyl-1-hydroxypropyl-ThPP; [Dihydrolipoyllysine-residue (2-methylpropanoyl)transferase] S-(2-methylpropanoyl)dihydrolipoyllysine; 2-Methyl-1-hydroxybutyl-ThPP; [Dihydrolipoyllysine-residue (2-methylpropanoyl)transferase] S-(2-methylbutanoyl)dihydrolipoyllysine; (S)-2-Methylbutanoyl-CoA; 3-Hydroxyisovalerate

Modules complete in this genome:
  Propanoyl-CoA metabolism, propanoyl-CoA => succinyl-CoA (M00741)

Related pathways:
  Citrate cycle (TCA cycle); Pyrimidine metabolism; Valine, leucine and isoleucine biosynthesis; Propanoate metabolism; Terpenoid backbone biosynthesis
